Organism: Rhodopila globiformis. Proteins placed by automatic annotation (unreviewed entries).

Member: ferredoxin:protochlorophyllide reductase (ATP-dependent) (EC 1.3.7.7). Genes: bchN (CCS01_25870, A0A2S6MZN8), bchB (CCS01_25865, A0A2S6MZP9), bchL (CCS01_25855, A0A2S6MZQ2)
  chlorophyllide a + oxidized 2[4Fe-4S]-[ferredoxin] + 2 ADP + 2 phosphate = protochlorophyllide a + reduced 2[4Fe-4S]-[ferredoxin] + 2 ATP + 2 H2O [RHEA:28202]
Member: magnesium-protoporphyrin IX monomethyl ester (oxidative) cyclase (EC 1.14.13.81). Genes: acsF (CCS01_25820, A0A2S6MZM8)
  Mg-protoporphyrin IX 13-monomethyl ester + 3 NADPH + 3 O2 + 2 H(+) = 3,8-divinyl protochlorophyllide a + 3 NADP(+) + 5 H2O [RHEA:33235]

Pathway: bacteriochlorophyll biosynthesis (light-independent) (porphyrin-containing compound metabolism) in Rhodopila globiformis.
